# Mismatch repair - Floricoccus penangensis
KEGG pathway fpen03430
Organism: Floricoccus penangensis (Prokaryotes > Bacteria > Bacilli > Floricoccus)
Genes are placed on KEGG's reference pathway by orthology. The organism may not use every step.
Only part of this genome's gene assignments is listed here.
Class: Genetic Information Processing > Replication and repair

Genes:
ligA (KIW23_03745): DNA ligase (NAD+) [K01972; EC 6.5.1.2]
dnaN (KIW23_00010): DNA polymerase III subunit beta [K02338; EC 2.7.7.7]
dnaX (KIW23_01685): DNA polymerase III subunit gamma/tau [K02343; EC 2.7.7.7]
mutS (KIW23_09765): DNA mismatch repair protein MutS [K03555]
mutL (KIW23_09745): DNA mismatch repair protein MutL [K03572]
pcrA (KIW23_02930): ATP-dependent DNA helicase UvrD/PcrA/SRS2 [K03657; EC 5.6.2.4]
recJ (KIW23_06785): single-stranded-DNA-specific exonuclease [K07462; EC 3.1.-.-]
